One subsystem of EMBL GEMs Halomonas chromatireducens AGD 8 3, a genome-scale metabolic model of Halomonas chromatireducens AGD 8 3: 27 reactions and 20 genes.
The model file names no subsystems; reactions are grouped by the subsystem or pathway that their identifiers have in BiGG, VMH, KEGG or MetaCyc, so a group may be only a fragment of its pathway.

- Acetoacetate [extracellular space] + H+ [extracellular space] <=> Acetoacetate [cytosol] + H+ [cytosol]. Acetoacetate transport via proton symport, encoded by WP_066451437.1.
- Acetaldehyde [extracellular space] <=> Acetaldehyde [cytosol]. Acetaldehyde reversible transport, spontaneous (no gene).
- L-Alanine [extracellular space] + H+ [extracellular space] <=> L-Alanine [cytosol] + H+ [cytosol]. L alanine reversible transport via proton symport, encoded by WP_066444479.1.
- L-Alanine [extracellular space] + Sodium [extracellular space] => L-Alanine [cytosol] + Sodium [cytosol]. Alanine-Sodium symporter, encoded by WP_066444479.1.
- Butyrate (n-C4:0) [extracellular space] + H+ [extracellular space] <=> Butyrate (n-C4:0) [cytosol] + H+ [cytosol]. Butyrate transport via proton symport, reversible, encoded by WP_066451437.1.
- Benzoate [extracellular space] <=> Benzoate [cytosol]. Benzoate transport (diffusion), spontaneous (no gene).
- Choline [extracellular space] + H+ [extracellular space] <=> Choline [cytosol] + H+ [cytosol]. Choline transport via proton symport, encoded by WP_066451731.1.
- CO2 [extracellular space] <=> CO2 [cytosol]. CO2 transporter via diffusion, spontaneous (no gene).
- Deoxyadenosine [extracellular space] + H+ [extracellular space] => Deoxyadenosine [cytosol] + H+ [cytosol]. Deoxyadenosine transport in via proton symport, encoded by WP_066447574.1.
- Deoxycytidine [extracellular space] + H+ [extracellular space] => Deoxycytidine [cytosol] + H+ [cytosol]. Deoxycytidine transport in via proton symport, encoded by WP_066447574.1.
- H+ [extracellular space] + D-Lactate [extracellular space] <=> H+ [cytosol] + D-Lactate [cytosol]. D lactate transport via proton symport, encoded by WP_066447979.1.
- ATP [cytosol] + H2O [cytosol] + Deoxyribose [extracellular space] => ADP [cytosol] + H+ [cytosol] + Phosphate [cytosol] + Deoxyribose [cytosol]. Deoxyribose transport via ABC system, no gene assigned.
- Deoxyuridine [extracellular space] + H+ [extracellular space] => Deoxyuridine [cytosol] + H+ [cytosol]. Deoxyuridine transport in via proton symport, encoded by WP_066447574.1.
- Glycine [extracellular space] + H+ [extracellular space] <=> Glycine [cytosol] + H+ [cytosol]. Glycine reversible transport via proton symport, encoded by WP_066444479.1.
- H2O [extracellular space] <=> H2O [cytosol]. H2O transport via diffusion, spontaneous (no gene).
- Hydrogen sulfide [extracellular space] <=> Hydrogen sulfide [cytosol]. H2St, spontaneous (no gene).
- H+ [extracellular space] + Potassium [extracellular space] => H+ [cytosol] + Potassium [cytosol]. Potassium reversible transport  via proton symport, encoded by WP_066452025.1 or WP_066452343.1.
- Sodium [cytosol] + H+ [extracellular space] => H+ [cytosol] + Sodium [extracellular space]. Sodium proton antiporter  HNA is 11, encoded by WP_043512876.1 or WP_066448881.1 or WP_066448884.1 or WP_066448887.1 or WP_066448897.1 or WP_066448900.1 or WP_066452325.1.
- Ammonium [extracellular space] <=> Ammonium [cytosol]. Ammonia reversible transport, encoded by WP_066451958.1 (can also be spontaneous).
- O2 [extracellular space] <=> O2 [cytosol]. O2 transport  diffusion, spontaneous (no gene).
- H+ [extracellular space] + Phosphate [extracellular space] <=> H+ [cytosol] + Phosphate [cytosol]. Phosphate reversible transport via symport, encoded by WP_066449497.1 or WP_066452143.1.
- H+ [extracellular space] + L-Proline [extracellular space] <=> H+ [cytosol] + L-Proline [cytosol]. L proline reversible transport via proton symport, encoded by WP_066451352.1.
- Sodium [extracellular space] + L-Proline [extracellular space] => Sodium [cytosol] + L-Proline [cytosol]. Na+/Proline-L symporter, encoded by WP_066451352.1.
- 2 Sodium [extracellular space] + Sulfate [extracellular space] => 2 Sodium [cytosol] + Sulfate [cytosol]. SO4t4 2, encoded by WP_066451136.1.
- Spermidine [cytosol] + H+ [extracellular space] => H+ [cytosol] + Spermidine [extracellular space]. Spermidine transport out via proton antiport, no gene assigned.
- Uracil [extracellular space] <=> Uracil [cytosol]. Uracil transport via facilated diffusion, encoded by WP_066448470.1.
- H+ [extracellular space] + Uridine [extracellular space] => H+ [cytosol] + Uridine [cytosol]. Uridine transport in via proton symport, encoded by WP_066447574.1.

Subsystem: Transport, extracellular